MapMan bin: Vesicle trafficking > exocytic trafficking > secretory vesicle trafficking > ECHIDNA-YIP trafficking complex > component YIP5
Species: Spirodela polyrhiza
Database: MapMan bin assignment (PLAZA 5.0)
Identifier: 22.5.3.2.3
Parent bin: Vesicle trafficking > exocytic trafficking > secretory vesicle trafficking > ECHIDNA-YIP trafficking complex

Genes assigned to this bin (1):
- Spipo6G0041800
